A KEGG organism pathway
Organism: Francisella tularensis subsp. novicida U112 (Prokaryotes > Bacteria > other Gammaproteobacteria > Francisella)
Genes are placed on KEGG's reference pathway by orthology. The organism may not use every step.

Reactions
- beta-Alanine => Pantothenate. ATP + (R)-Pantoate + beta-Alanine <=> AMP + Diphosphate + Pantothenate (R02473, EC 6.3.2.1). Catalysed by pantoate--beta-alanine ligase: panC (FTN_1353).
- L-Aspartate => beta-Alanine. L-Aspartate <=> beta-Alanine + CO2 (R00489, EC 4.1.1.11, 4.1.1.15). Catalysed by aspartate 1-decarboxylase: panD (FTN_1354); glutamate decarboxylase: FTN_1701.

Name of this pathway: beta-Alanine metabolism - Francisella tularensis subsp. novicida U112
KEGG pathway ftn00410
Class: Metabolism > Metabolism of other amino acids
